One subsystem of EMBL GEMs Immundisolibacter cernigliae TR3 2, a genome-scale metabolic model of Immundisolibacter cernigliae TR3 2: 13 reactions and 7 genes.
The model file names no subsystems; reactions are grouped by the subsystem or pathway that their identifiers have in BiGG, VMH, KEGG or MetaCyc, so a group may be only a fragment of its pathway.

- N-Acetyl-D-mannosamine + H2O + Phosphoenolpyruvate -> N-Acetylneuraminate + Phosphate in the cytosol. N-Acetylneuraminate pyruvate-lyase (EC 2.5.1.56), no gene assigned.
- H2O + Two linked disacharide pentapeptide and tripeptide murein units (uncrosslinked, middle of chain) -> D-Alanine + Two linked disacharide tetrapeptide and tripeptide murein units (uncrosslinked, middle of chain) in the periplasm. Murein D,D-carboxypeptidase (murein5p3p) (periplasm) (EC 3.4.16.4), encoded by WP_068804970.1.
- H2O + Two linked disacharide tetrapeptide and tripeptide murein units (uncrosslinked, middle of chain) -> D-Alanine + Two linked disacharide tripeptide murein units (uncrosslinked, middle of chain) in the periplasm. Murein L,D-carboxypeptidase (murein4p3p) (periplasm) (EC 3.4.17.13), no gene assigned.
- 2 Undecaprenyl-diphospho-N-acetylmuramoyl-(N-acetylglucosamine)-L-ala-D-glu-meso-2,6-diaminopimeloyl-D-ala-D-ala [cytosol] -> 2 H+ [cytosol] + 2 Undecaprenyl diphosphate [cytosol] + Two linked disacharide pentapeptide murein units (uncrosslinked, middle of chain) [periplasm]. Murein polymerizing transglycosylase, encoded by WP_068803084.1 or WP_068805738.1 or (WP_068803084.1 and WP_068805206.1) or (WP_068805206.1 and WP_068805738.1).
- Two linked disacharide pentapeptide murein units (uncrosslinked, middle of chain) -> D-Alanine + Two disacharide linked murein units, pentapeptide crosslinked tetrapeptide (A2pm->D-ala) (middle of chain) in the periplasm. Murein crosslinking transpeptidase 1A:(A2pm->D-ala) (periplasm), encoded by WP_068803084.1 or WP_068804246.1 or WP_068804976.1 or WP_068805738.1.
- H2O + Two disacharide linked murein units, pentapeptide crosslinked tetrapeptide (A2pm->D-ala) (middle of chain) -> D-Alanine + Two disacharide linked murein units, tetrapeptide corsslinked tetrapeptide (A2pm->D-ala) (middle of chain) in the periplasm. Murein D,D-carboxypeptidase (murein5px4p) (periplasm) (EC 3.4.16.4), encoded by WP_068804970.1.
- Two linked disacharide pentapeptide murein units (uncrosslinked, middle of chain) -> D-Alanyl-D-alanine + Two disacharide linked murein units, pentapeptide corsslinked tripeptide (A2pm->A2pm) (middle of chain) in the periplasm. Murein crosslinking transpeptidase 1B:(A2pm->A2pm) (periplasm), encoded by WP_068803084.1 or WP_068805738.1.
- H2O + Two linked disacharide pentapeptide murein units (uncrosslinked, middle of chain) -> D-Alanine + Two linked disacharide pentapeptide and tetrapeptide murein units (uncrosslinked, middle of chain) in the periplasm. Murein D,D-carboxypeptidase (murein5p5p) (periplasm) (EC 3.4.16.4), encoded by WP_068804970.1.
- H2O + Two linked disacharide pentapeptide and tetrapeptide murein units (uncrosslinked, middle of chain) -> D-Alanine + Two linked disacharide tetrapeptide murein units (uncrosslinked, middle of chain) in the periplasm. Murein D,D-carboxypeptidase (murein5p4p) (periplasm) (EC 3.4.16.4), encoded by WP_068804970.1.
- H2O + Two linked disacharide tetrapeptide murein units (uncrosslinked, middle of chain) -> D-Alanine + Two linked disacharide tetrapeptide and tripeptide murein units (uncrosslinked, middle of chain) in the periplasm. Murein L,D-carboxypeptidase (murein4p4p) (periplasm) (EC 3.4.17.13), no gene assigned.
- Undecaprenyl-diphospho-N-acetylmuramoyl-(N-acetylglucosamine)-L-ala-D-glu-meso-2,6-diaminopimeloyl-D-ala-D-ala [cytosol] + Two linked disacharide pentapeptide murein units (uncrosslinked, middle of chain) [periplasm] -> H+ [cytosol] + Undecaprenyl diphosphate [cytosol] + Three linked disacharide pentapeptide murein units (uncrosslinked, middle of chain) [periplasm]. Murein polymerizing transglycosylase 2 (three linked units), encoded by WP_068803084.1 or WP_068805738.1 or WP_068808523.1 or (WP_068803084.1 and WP_068805206.1) or (WP_068805206.1 and WP_068805738.1).
- Three linked disacharide pentapeptide murein units (uncrosslinked, middle of chain) -> 2 D-Alanine + Three disacharide linked murein units (pentapeptide crosslinked tetrapeptide (A2pm->D-ala) tetrapeptide corsslinked tetrapeptide (A2pm->D-ala)) (middle of chain) in the periplasm. Murein crosslinking transpeptidase 1A:(A2pm->D-ala) (periplasm), encoded by WP_068803084.1 or WP_068804246.1 or WP_068804976.1 or WP_068805738.1.
- H2O + Three disacharide linked murein units (pentapeptide crosslinked tetrapeptide (A2pm->D-ala) tetrapeptide corsslinked tetrapeptide (A2pm->D-ala)) (middle of chain) -> D-Alanine + Three disacharide linked murein units (tetrapeptide crosslinked tetrapeptide (A2pm->D-ala) & tetrapeptide corsslinked tetrapeptide (A2pm->D-ala)) (middle of chain) in the periplasm. Murein D,D-carboxypeptidase (murein5px4px4p) (periplasm) (EC 3.4.16.4), encoded by WP_068804970.1.

Subsystem: Murein Biosynthesis